# RrC3412_p2 targets

Organism: Raphanus raphanistrum
Source: PlantRegMap
Method: promoter scan with the factor's binding motif, no further support

Genes with the motif in their promoter (484):
RrC10109_p1 RrC10123_p3 RrC10163_p1 RrC10165_p2 RrC10212_p1 RrC10228_p1 RrC10264_p1 RrC1027_p4 RrC1034_p2 RrC1034_p3 RrC10368_p1 RrC1041_p2 RrC10550_p2 RrC10606_p2 RrC10678_p1 RrC1068_p3 RrC106_p2 RrC10755_p1 RrC107_p3 RrC10810_p1 RrC1081_p3 RrC10852_p2 RrC10870_p1 RrC10885_p1 RrC10896_p2
RrC10929_p3 RrC11059_p1 RrC11076_p1 RrC1115_p1 RrC11160_p1 RrC1127_p5 RrC11327_p1 RrC11362_p1 RrC11510_p1 RrC11510_p2 RrC11518_p1 RrC1163_p5 RrC117_p4 RrC11812_p2 RrC11824_p1 RrC1191_p2 RrC1193_p2 RrC11981_p1 RrC1205_p3 RrC12179_p1 RrC121_p7 RrC12220_p1 RrC1222_p6 RrC12259_p1 RrC12398_p1
RrC12405_p1 RrC12433_p1 RrC1246_p3 RrC12597_p2 RrC12634_p1 RrC1266_p5 RrC1268_p4 RrC1272_p2 RrC1283_p5 RrC1286_p4 RrC1287_p1 RrC12987_p1 RrC129_p3 RrC130_p4 RrC13154_p1 RrC1319_p3 RrC131_p5 RrC131_p9 RrC13210_p2 RrC1322_p1 RrC13300_p2 RrC13312_p1 RrC13366_p2 RrC133_p4 RrC1355_p1
RrC1356_p1 RrC136_p2 RrC13768_p1 RrC1377_p5 RrC1378_p2 RrC13812_p2 RrC13936_p1 RrC1400_p4 RrC14292_p1 RrC14324_p1 RrC1435_p3 RrC14666_p1 RrC1467_p1 RrC14804_p1 RrC1482_p3 RrC14853_p1 RrC14928_p1 RrC1493_p1 RrC149_p9 RrC1527_p1 RrC15295_p2 RrC15303_p1 RrC1534_p5 RrC1538_p2 RrC15394_p1
RrC153_p8 RrC1541_p4 RrC1546_p4 RrC15584_p1 RrC15590_p1 RrC15768_p2 RrC15860_p2 RrC1616_p2 RrC1634_p5 RrC163_p5 RrC163_p6 RrC16422_p2 RrC16426_p1 RrC16456_p1 RrC1645_p1 RrC1659_p4 RrC16637_p1 RrC167_p10 RrC167_p4 RrC1681_p2 RrC1691_p1 RrC1699_p5 RrC169_p11 RrC17024_p1 RrC1702_p4
RrC1706_p4 RrC1708_p2 RrC1716_p2 RrC17472_p1 RrC17472_p2 RrC17608_p1 RrC1762_p1 RrC17676_p1 RrC17677_p1 RrC17720_p2 RrC17861_p1 RrC178_p2 RrC17920_p1 RrC18022_p1 RrC18022_p2 RrC18057_p2 RrC18198_p1 RrC18229_p2 RrC1826_p6 RrC1828_p1 RrC1832_p1 RrC1836_p5 RrC1836_p6 RrC1868_p1 RrC18931_p2
RrC1898_p1 RrC19006_p1 RrC1904_p4 RrC19109_p1 RrC19290_p1 RrC192_p7 RrC19316_p1 RrC19395_p2 RrC1939_p2 RrC193_p11 RrC19434_p1 RrC19444_p1 RrC19500_p1 RrC1958_p3 RrC1962_p2 RrC19630_p1 RrC1963_p2 RrC19662_p2 RrC1972_p3 RrC1986_p1 RrC1986_p2 RrC19908_p1 RrC1_p26 RrC1_p5 RrC20089_p1
RrC20269_p1 RrC20440_p2 RrC2050_p2 RrC2075_p3 RrC2078_p2 RrC20802_p1 RrC20862_p1 RrC2096_p5 RrC21180_p1 RrC21232_p1 RrC21382_p1 RrC2146_p3 RrC21667_p1 RrC216_p6 RrC21708_p1 RrC22259_p1 RrC22289_p2 RrC22326_p1 RrC22356_p1 RrC22675_p2 RrC23081_p1 RrC23550_p1 RrC2377_p3 RrC2379_p1 RrC23843_p1
RrC23850_p1 RrC2396_p2 RrC24222_p1 RrC2425_p2 RrC2432_p2 RrC2439_p1 RrC245_p3 RrC2482_p1 RrC2487_p1 RrC24_p6 RrC2500_p1 RrC2510_p2 RrC2518_p1 RrC25593_p1 RrC25806_p1 RrC25870_p1 RrC2587_p2 RrC2592_p2 RrC2604_p1 RrC2604_p2 RrC26200_p1 RrC2634_p1 RrC2650_p3 RrC26598_p1 RrC2673_p2
RrC26842_p1 RrC26857_p1 RrC2695_p2 RrC2704_p1 RrC2704_p2 RrC2715_p2 RrC2737_p2 RrC2737_p5 RrC27438_p1 RrC27438_p2 RrC2763_p3 RrC2783_p2 RrC2783_p3 RrC2791_p1 RrC2792_p1 RrC2793_p2 RrC280_p3 RrC2816_p4 RrC281_p2 RrC28326_p1 RrC28429_p1 RrC2864_p1 RrC28726_p1 RrC2891_p1 RrC2899_p4
RrC28_p9 RrC290_p6 RrC2911_p3 RrC2923_p3 RrC29256_p1 RrC2925_p2 RrC2936_p2 RrC2941_p2 RrC2943_p3 RrC2982_p4 RrC298_p1 RrC299_p5 RrC300_p6 RrC3014_p3 RrC302_p1 RrC30373_p1 RrC3062_p4 RrC308_p4 RrC30_p14 RrC31020_p1 RrC31612_p1 RrC3198_p1 RrC31_p3 RrC3259_p2 RrC329_p3
RrC3317_p3 RrC34052_p1 RrC3415_p4 RrC3440_p2 RrC3591_p1 RrC359_p6 RrC3602_p2 RrC3632_p3 RrC3633_p2 RrC3642_p2 RrC3645_p1 RrC3745_p3 RrC374_p1 RrC3757_p2 RrC3780_p2 RrC38182_p1 RrC3857_p1 RrC386_p6 RrC3916_p3 RrC3940_p2 RrC3946_p3 RrC3950_p3 RrC397_p10 RrC3980_p2 RrC4117_p2
RrC4155_p2 RrC415_p2 RrC4219_p1 RrC4240_p1 RrC4279_p3 RrC43352_p1 RrC4336_p4 RrC4343_p2 RrC4365_p2 RrC441_p5 RrC4447_p6 RrC44_p1 RrC450_p1 RrC452_p7 RrC45532_p1 RrC4554_p3 RrC4565_p6 RrC4573_p2 RrC4582_p2 RrC4586_p2 RrC45_p3 RrC4604_p3 RrC4642_p1 RrC4647_p1 RrC4669_p1
RrC4713_p1 RrC4715_p2 RrC4732_p2 RrC4765_p1 RrC4766_p1 RrC482_p4 RrC4830_p2 RrC4833_p4 RrC4895_p1 RrC4935_p1 RrC4981_p1 RrC501_p2 RrC507_p3 RrC511_p3 RrC5125_p2 RrC5136_p1 RrC5167_p2 RrC5188_p1 RrC51_p9 RrC5223_p1 RrC526_p2 RrC5367_p2 RrC5391_p1 RrC53_p7 RrC5421_p2
RrC5426_p1 RrC5429_p3 RrC5442_p1 RrC546_p9 RrC5538_p3 RrC5569_p1 RrC55_p1 RrC5688_p1 RrC5742_p1 RrC5817_p2 RrC591_p8 RrC5962_p1 RrC6005_p3 RrC601_p6 RrC6071_p1 RrC6071_p2 RrC6076_p2 RrC6097_p3 RrC6100_p1 RrC615_p2 RrC619_p3 RrC622_p3 RrC6275_p1 RrC6286_p3 RrC6288_p1
RrC6332_p1 RrC6335_p1 RrC6520_p1 RrC6577_p1 RrC658_p5 RrC65_p10 RrC662_p2 RrC6717_p2 RrC6788_p2 RrC67_p3 RrC6821_p1 RrC6887_p2 RrC68_p11 RrC68_p7 RrC700_p2 RrC700_p3 RrC7017_p1 RrC704_p3 RrC712_p3 RrC715_p3 RrC7183_p1 RrC720_p5 RrC7326_p2 RrC7343_p2 RrC7361_p1
RrC7372_p1 RrC7405_p2 RrC740_p5 RrC740_p6 RrC74_p2 RrC7511_p3 RrC752_p2 RrC7565_p1 RrC760_p1 RrC763_p4 RrC763_p5 RrC7770_p3 RrC7814_p1 RrC7821_p2 RrC783_p1 RrC7858_p2 RrC786_p4 RrC786_p5 RrC7917_p2 RrC7931_p1 RrC7941_p2 RrC7946_p1 RrC7977_p3 RrC7_p16 RrC8063_p2
RrC8085_p2 RrC80_p1 RrC80_p12 RrC8110_p2 RrC822_p2 RrC8233_p1 RrC825_p3 RrC8329_p2 RrC8366_p2 RrC845_p3 RrC8479_p1 RrC8574_p1 RrC861_p7 RrC864_p1 RrC8662_p1 RrC8687_p3 RrC8754_p1 RrC875_p4 RrC8779_p2 RrC8801_p1 RrC8813_p3 RrC8816_p2 RrC8833_p2 RrC885_p4 RrC888_p3
RrC8910_p2 RrC894_p5 RrC8960_p1 RrC896_p6 RrC900_p7 RrC900_p8 RrC901_p3 RrC9023_p1 RrC909_p1 RrC9171_p2 RrC9172_p1 RrC918_p1 RrC9191_p1 RrC9261_p1 RrC9298_p2 RrC9321_p1 RrC937_p4 RrC945_p1 RrC94_p10 RrC9504_p1 RrC9509_p2 RrC9511_p1 RrC9530_p1 RrC9550_p1 RrC9552_p1
RrC974_p4 RrC9751_p2 RrC9770_p1 RrC9775_p2 RrC9822_p1 RrC9847_p1 RrC9847_p2 RrC9911_p1 RrC9941_p2
